Pathway: Cyanoamino acid metabolism - Sphingomonas abietis
KEGG pathway sabi00460
Organism: Sphingomonas abietis (Prokaryotes > Bacteria > Alphaproteobacteria > Sphingomonas)
The steps and any description are KEGG's general ones. This genome's genes are matched to them by orthology.
Class: Metabolism > Metabolism of other amino acids

Reactions
- L-Asparagine => L-Aspartate. L-Asparagine + H2O <=> L-Aspartate + Ammonia (R00485, EC 3.5.1.1). Catalysed by L-asparaginase / beta-aspartyl-peptidase: PBT88_19820.
- 3-Cyano-L-alanine => gamma-Glutamyl-beta-cyanoalanine. 3-Cyano-L-alanine + L-Glutamate <=> gamma-Glutamyl-beta-cyanoalanine + H2O (R03970, EC 2.3.2.2). Catalysed by gamma-glutamyltranspeptidase / glutathione hydrolase: ggt (PBT88_03535).
- 3-Aminopropiononitrile => gamma-Glutamyl-beta-aminopropiononitrile. 3-Aminopropiononitrile + L-Glutamate <=> gamma-Glutamyl-beta-aminopropiononitrile + H2O (R03971, EC 2.3.2.2). Catalysed by gamma-glutamyltranspeptidase / glutathione hydrolase: ggt.
- Dhurrin => (S)-4-Hydroxymandelonitrile. Dhurrin + H2O <=> (S)-4-Hydroxymandelonitrile + beta-D-Glucose (R10035, EC 3.2.1.21). Catalysed by beta-glucosidase: bglX (PBT88_01350), PBT88_03240, PBT88_11765, PBT88_13540, PBT88_13940, PBT88_17575, PBT88_17600; beta-glucosidase: PBT88_06270.
- Glycine <=> L-Serine. 5,10-Methylenetetrahydrofolate + Glycine + H2O <=> Tetrahydrofolate + L-Serine (R00945, EC 2.1.2.1). Catalysed by glycine hydroxymethyltransferase: PBT88_05165.
- Prunasin => Mandelonitrile. Prunasin + H2O <=> Mandelonitrile + D-Glucose (R02558, EC 3.2.1.21). Catalysed by beta-glucosidase: bglX, PBT88_03240, PBT88_11765, PBT88_13540, PBT88_13940, PBT88_17575, PBT88_17600; beta-glucosidase: PBT88_06270.
- Amygdalin => Prunasin. Prunasin + D-Glucose <=> Amygdalin + H2O (R02985, EC 3.2.1.21). Catalysed by beta-glucosidase: bglX, PBT88_03240, PBT88_11765, PBT88_13540, PBT88_13940, PBT88_17575, PBT88_17600; beta-glucosidase: PBT88_06270.
- Lotaustralin => (2R)-2-Hydroxy-2-methylbutanenitrile. Lotaustralin + H2O <=> (2R)-2-Hydroxy-2-methylbutanenitrile + beta-D-Glucose (R10039, EC 3.2.1.21). Catalysed by beta-glucosidase: bglX, PBT88_03240, PBT88_11765, PBT88_13540, PBT88_13940, PBT88_17575, PBT88_17600; beta-glucosidase: PBT88_06270.
- Linamarin => Acetone cyanohydrin. Linamarin + H2O <=> Acetone cyanohydrin + beta-D-Glucose (R10040, EC 3.2.1.21). Catalysed by beta-glucosidase: bglX, PBT88_03240, PBT88_11765, PBT88_13540, PBT88_13940, PBT88_17575, PBT88_17600; beta-glucosidase: PBT88_06270.
